One subsystem of EMBL GEMs Listeria booriae FSL A5 0281, a genome-scale metabolic model of Listeria booriae FSL A5 0281: 3 reactions and 3 genes.
The model file names no subsystems; reactions are grouped by the subsystem or pathway that their identifiers have in BiGG, VMH, KEGG or MetaCyc, so a group may be only a fragment of its pathway.

1. Pyruvate carboxylase, EC 6.4.1.1
   ATP + Bicarbonate + Pyruvate => ADP + H+ + Oxaloacetate + Phosphate  (cytosol)
   Genes: pyc

2. Pyruvate dehydrogenase (dihydrolipoamide dehydrogenase) reversible, EC 1.8.1.4
   Nicotinamide adenine dinucleotide + Dihydrolipoamide => H+ + Nicotinamide adenine dinucleotide - reduced + Lipoamide  (cytosol)
   Genes: EP57_RS08475 or lpdA

3. Oxoglutarate dehydrogenase (lipoamide), EC 1.2.4.2
   2-Oxoglutarate + H+ + Lipoamide <=> CO2 + S Succinyldihydrolipoamide  (cytosol)

Subsystem: TCA cycle